Lagging strand synthesis

Organism: Ananas comosus
Source: Plant Reactome R-ACO-9675885

Inferred computationally, by protein orthology, from the curated rice pathway; names of forms and residue numbers follow that pathway's proteins.

Parent pathway: DNA strand Elongation

Steps in order:

1. Formation of Okazaki fragments
Inputs: Processive complex
Outputs: Processive complex:Okazaki fragment
Compartment: nucleoplasm
Catalyst: DNA polymerase delta tetramer, DNA-directed DNA polymerase activity (EC 2.7.7.7)
Where:
  Processive complex = complex of DNA polymerase delta tetramer, RNA primer:DNA primer:origin duplex:PCNA homotrimer
  DNA polymerase delta tetramer = complex of Aco007909.1.path1, LOC109707416, LOC109710910, Homologues of POLD4
  Homologues of POLD4 = any of Aco017237.1.path1, Aco027574.1.path1
  RNA primer:DNA primer:origin duplex:PCNA homotrimer = complex of RNA primer:origin duplex:DNA primer, PCNA homotrimer
  RNA primer:origin duplex:DNA primer = complex of DNA primer, RNA primer:origin duplex:DNA polymerase alpha:primase complex
  RNA primer:origin duplex:DNA polymerase alpha:primase complex = complex of RNA primer, origin of replication, DNA polymerase alpha:primase
  DNA polymerase alpha:primase = complex of Aco018220.1.path1, LOC109723369, LOC109722784, Ghost homologue of POLA4
  PCNA homotrimer = complex of 3 Homologues of PCNA
  Homologues of PCNA = any of LOC109723678, Aco016866.1.path1
  Processive complex:Okazaki fragment = complex of Processive complex, Okazaki fragment
Follows, from another pathway: Formation of Processive complex (in Leading strand synthesis)
Followed by: step 2

2. Formation of Flap intermediate
Inputs: Processive complex:Okazaki fragment
Outputs: Processive complex:Okazaki fragment:Flap
Compartment: nucleoplasm
Where:
  Processive complex:Okazaki fragment:Flap = complex of Processive complex:Okazaki fragment, Flap
Followed by: step 3

3. Binding of RPA to the Flap
Inputs: RPA-C + Processive complex:Okazaki fragment:Flap
Outputs: Processive complex:Okazaki fragment:Flap:RPA heterotrimer
Compartment: nucleoplasm
Where:
  RPA-C = complex of Homologues of RPA3, Ghost homologue of RPA1C, Ghost homologue of RPA2C
  Homologues of RPA3 = any of Aco028454.1.path1, LOC109708802, Aco006355.1.path1
  Processive complex:Okazaki fragment:Flap:RPA heterotrimer = complex of Processive complex:Okazaki fragment:Flap, RPA-C

Participating genes (13): Aco006355.1.path1, Aco007909.1.path1, Aco016866.1.path1, Aco017237.1.path1, Aco018220.1.path1, Aco027574.1.path1, Aco028454.1.path1, LOC109707416, LOC109708802, LOC109710910, LOC109722784, LOC109723369, LOC109723678